Prostaglandin biosynthesis in Aotus nancymaae

Class: Lipid metabolism. Proteins placed by automatic annotation (unreviewed entries).

Member: prostaglandin-E synthase (EC 5.3.99.3). Genes: ENSANAG00000033609.1 (A0A2K5EFH3)
  prostaglandin H2 = prostaglandin E2 [RHEA:12893]
Member: prostaglandin-E synthase (EC 5.3.99.3). Genes: ENSANAG00000021340.1 (A0A2K5CCX7)
  prostaglandin H2 = prostaglandin E2 [RHEA:12893]
  prostaglandin H2 = (12S)-hydroxy-(5Z,8E,10E)-heptadecatrienoate + malonaldehyde [RHEA:48644]
Member: prostaglandin-endoperoxide synthase (EC 1.14.99.1). Genes: ENSANAG00000029954.1 (A0A2K5DU15)
  (5Z,8Z,11Z,14Z)-eicosatetraenoate + AH2 + 2 O2 = prostaglandin H2 + A + H2O [RHEA:23728]
  (9Z,12Z)-octadecadienoate + AH2 + O2 = (13S)-hydroxy-(9Z,11E)-octadecadienoate + A + H2O [RHEA:75451]
  (9Z,12Z)-octadecadienoate + AH2 + O2 = (13R)-hydroxy-(9Z,11E)-octadecadienoate + A + H2O [RHEA:75455]
  (9Z,12Z)-octadecadienoate + AH2 + O2 = (9R)-hydroxy-(10E,12Z)-octadecadienoate + A + H2O [RHEA:75447]
  (9Z,12Z)-octadecadienoate + AH2 + O2 = (9S)-hydroxy-(10E,12Z)-octadecadienoate + A + H2O [RHEA:75459]
  (5Z,8Z,11Z,14Z)-eicosatetraenoate + 2 O2 = prostaglandin G2 [RHEA:42596]
  prostaglandin G2 + AH2 = prostaglandin H2 + A + H2O [RHEA:42600]
Member: prostaglandin-endoperoxide synthase (EC 1.14.99.1). Genes: ENSANAG00000029954.1 (A0A2K5DU30)
  (5Z,8Z,11Z,14Z)-eicosatetraenoate + AH2 + 2 O2 = prostaglandin H2 + A + H2O [RHEA:23728]
  (9Z,12Z)-octadecadienoate + AH2 + O2 = (13S)-hydroxy-(9Z,11E)-octadecadienoate + A + H2O [RHEA:75451]
  (9Z,12Z)-octadecadienoate + AH2 + O2 = (13R)-hydroxy-(9Z,11E)-octadecadienoate + A + H2O [RHEA:75455]
  (9Z,12Z)-octadecadienoate + AH2 + O2 = (9S)-hydroxy-(10E,12Z)-octadecadienoate + A + H2O [RHEA:75459]
  (9Z,12Z)-octadecadienoate + AH2 + O2 = (9R)-hydroxy-(10E,12Z)-octadecadienoate + A + H2O [RHEA:75447]
  prostaglandin G2 + AH2 = prostaglandin H2 + A + H2O [RHEA:42600]
  (5Z,8Z,11Z,14Z)-eicosatetraenoate + 2 O2 = prostaglandin G2 [RHEA:42596]
Member: prostaglandin-endoperoxide synthase (EC 1.14.99.1). Genes: ENSANAG00000029954.1 (A0A2K5DU23)
  (9Z,12Z)-octadecadienoate + AH2 + O2 = (13S)-hydroxy-(9Z,11E)-octadecadienoate + A + H2O [RHEA:75451]
  (9Z,12Z)-octadecadienoate + AH2 + O2 = (13R)-hydroxy-(9Z,11E)-octadecadienoate + A + H2O [RHEA:75455]
  (5Z,8Z,11Z,14Z)-eicosatetraenoate + AH2 + 2 O2 = prostaglandin H2 + A + H2O [RHEA:23728]
  (9Z,12Z)-octadecadienoate + AH2 + O2 = (9R)-hydroxy-(10E,12Z)-octadecadienoate + A + H2O [RHEA:75447]
  (9Z,12Z)-octadecadienoate + AH2 + O2 = (9S)-hydroxy-(10E,12Z)-octadecadienoate + A + H2O [RHEA:75459]
  prostaglandin G2 + AH2 = prostaglandin H2 + A + H2O [RHEA:42600]
  (5Z,8Z,11Z,14Z)-eicosatetraenoate + 2 O2 = prostaglandin G2 [RHEA:42596]
Member: prostaglandin-endoperoxide synthase (EC 1.14.99.1). Genes: ENSANAG00000023838.1 (A0A2K5CSX5)
  (9Z,12Z)-octadecadienoate + AH2 + O2 = (13S)-hydroxy-(9Z,11E)-octadecadienoate + A + H2O [RHEA:75451]
  (9Z,12Z)-octadecadienoate + AH2 + O2 = (13R)-hydroxy-(9Z,11E)-octadecadienoate + A + H2O [RHEA:75455]
  (5Z,8Z,11Z,14Z)-eicosatetraenoate + AH2 + 2 O2 = prostaglandin H2 + A + H2O [RHEA:23728]
  (9Z,12Z)-octadecadienoate + AH2 + O2 = (9S)-hydroxy-(10E,12Z)-octadecadienoate + A + H2O [RHEA:75459]
  (9Z,12Z)-octadecadienoate + AH2 + O2 = (9R)-hydroxy-(10E,12Z)-octadecadienoate + A + H2O [RHEA:75447]
  prostaglandin G2 + AH2 = prostaglandin H2 + A + H2O [RHEA:42600]
  (5Z,8Z,11Z,14Z)-eicosatetraenoate + 2 O2 = prostaglandin G2 [RHEA:42596]
  (9Z,12Z)-octadecadienoate + AH2 + O2 = 13-hydroxy-(9Z,11E)-octadecadienoate + A + H2O [RHEA:50860]
  (4Z,7Z,10Z,13Z,16Z,19Z)-docosahexaenoate + AH2 + O2 = 13-hydroxy-(4Z,7Z,10Z,14E,16Z,19Z)-docosahexaenoate + A + H2O [RHEA:48820]
  2-(5Z,8Z,11Z,14Z)-eicosatetraenoyl-sn-glycero-3-phosphocholine + AH2 + O2 = 2-[(11R)-hydroxy-(5Z,8Z,12E,14Z)-eicosatetraenoyl]-sn-glycero-3-phosphocholine + A + H2O [RHEA:53676]
  (5Z,8Z,11Z,14Z,17Z)-eicosapentaenoate + AH2 + O2 = (18S)-hydroxy-(5Z,8Z,11Z,14Z,16E)-eicosapentaenoate + A + H2O [RHEA:50200]
  2-(5Z,8Z,11Z,14Z)-eicosatetraenoyl-sn-glycero-3-phosphocholine + 2 O2 = 2-(prostaglandin G2)-sn-glycero-3-phosphocholine [RHEA:54212]
  2-(5Z,8Z,11Z,14Z-eicosatetraenoyl)-glycerol + 2 O2 = 2-glyceryl-prostaglandin G2 [RHEA:45288]
  (5Z,8Z,11Z,14Z)-eicosatetraenoate + O2 = 11R-hydroperoxy-(5Z,8Z,12E,14Z)-eicosatetraenoate [RHEA:42280]
  (9Z,12Z)-octadecadienoate + AH2 + O2 = 9-hydroxy-(10E,12Z)-octadecadienoate + A + H2O [RHEA:50864]
  (8Z,11Z,14Z)-eicosatrienoate + 2 O2 = prostaglandin G1 [RHEA:50424]
  2-glyceryl-prostaglandin G2 + AH2 = 2-glyceryl-prostaglandin H2 + A + H2O [RHEA:45292]
  (5Z,8Z,11Z,14Z,17Z)-eicosapentaenoate + AH2 + O2 = (15R)-hydroxy-(5Z,8Z,11Z,13E,17Z)-eicosapentaenoate + A + H2O [RHEA:48840]
  prostaglandin G1 + AH2 = prostaglandin H1 + A + H2O [RHEA:50432]
  (5S)-hydroxy-(6E,8Z,11Z,14Z)-eicosatetraenoate + AH2 + O2 = (5S,11R)-dihydroxy-(6E,8Z,12E,14Z)-eicosatetraenoate + A + H2O [RHEA:48804]
  (5Z,8Z,11Z,14Z,17Z)-eicosapentaenoate + AH2 + O2 = (15S)-hydroxy-(5Z,8Z,11Z,13E,17Z)-eicosapentaenoate + A + H2O [RHEA:50196]
  (5Z,8Z,11Z,14Z,17Z)-eicosapentaenoate + AH2 + O2 = (18R)-hydroxy-(5Z,8Z,11Z,14Z,16E)-eicosapentaenoate + A + H2O [RHEA:48836]
  (7Z,10Z,13Z,16Z,19Z)-docosapentaenoate + AH2 + O2 = 13R-hydroxy-(7Z,10Z,14E,16Z,19Z)-docosapentaenoate + A + H2O [RHEA:48852]
  (4Z,7Z,10Z,13Z,16Z,19Z)-docosahexaenoate + AH2 + O2 = 17R-hydroxy-(4Z,7Z,10Z,13Z,15E,19Z)-docosahexaenoate + A + H2O [RHEA:48816]
  (15S)-hydroperoxy-(5Z,8Z,11Z,13E)-eicosatetraenoate + AH2 = (15S)-hydroxy-(5Z,8Z,11Z,13E)-eicosatetraenoate + A + H2O [RHEA:48856]
  (5S)-hydroxy-(6E,8Z,11Z,14Z)-eicosatetraenoate + AH2 + O2 = (5S,15S)-dihydroxy-(6E,8Z,11Z,13E)-eicosatetraenoate + A + H2O [RHEA:48808]
  (5Z,8Z,11Z,14Z,17Z)-eicosapentaenoate + AH2 + O2 = (11R)-hydroxy-(5Z,8Z,12E,14Z,17Z)-eicosapentaenoate + A + H2O [RHEA:50848]
  2-(5Z,8Z,11Z,14Z)-eicosatetraenoyl-sn-glycero-3-phosphoethanolamine + 2 O2 = 2-(prostaglandin G2)-sn-glycero-3-phosphoethanolamine [RHEA:54204]
  prostaglandin G3 + AH2 = prostaglandin H3 + A + H2O [RHEA:50448]
  2-(5Z,8Z,11Z,14Z)-eicosatetraenoyl-sn-glycero-3-phosphocholine + AH2 + O2 = 2-[(15S)-hydroxy-(5Z,8Z,11Z,13E)-eicosatetraenoyl]-sn-glycero-3-phosphocholine + A + H2O [RHEA:53684]
  (5Z,8Z,11Z,14Z)-eicosatetraenoate + AH2 + O2 = (15R)-hydroxy-(5Z,8Z,11Z,13E)-eicosatetraenoate + A + H2O [RHEA:50856]
  2-(5Z,8Z,11Z,14Z)-eicosatetraenoyl-sn-glycero-3-phosphocholine + AH2 + O2 = 2-[(15R)-hydroxy-(5Z,8Z,11Z,13E)-eicosatetraenoyl]-sn-glycero-3-phosphocholine + A + H2O [RHEA:53680]
  (5Z,8Z,11Z,14Z)-eicosatetraenoate + O2 = (15R)-hydroperoxy-(5Z,8Z,11Z,13E)-eicosatetraenoate [RHEA:42284]
  (5Z,8Z,11Z,14Z,17Z)-eicosapentaenoate + 2 O2 = prostaglandin G3 [RHEA:50444]
  (5S)-hydroxy-(6E,8Z,11Z,14Z)-eicosatetraenoate + AH2 + O2 = (5S,15R)-dihydroxy-(6E,8Z,11Z,13E)-eicosatetraenoate + A + H2O [RHEA:48812]
  (5Z,8Z,11Z,14Z)-eicosatetraenoate + AH2 + O2 = (11R)-hydroxy-(5Z,8Z,12E,14Z)-eicosatetraenoate + A + H2O [RHEA:50852]
  2-(prostaglandin G2)-sn-glycero-3-phosphoethanolamine + AH2 = 2-(prostaglandin H2)-sn-glycero-3-phosphoethanolamine + A + H2O [RHEA:54208]
  2-(prostaglandin G2)-sn-glycero-3-phosphocholine + AH2 = 2-(prostaglandin H2)-sn-glycero-3-phosphocholine + A + H2O [RHEA:54216]
Member: prostaglandin-endoperoxide synthase (EC 1.14.99.1). Genes: ENSANAG00000029954.1 (A0A2K5DU27)
  (9Z,12Z)-octadecadienoate + AH2 + O2 = (9S)-hydroxy-(10E,12Z)-octadecadienoate + A + H2O [RHEA:75459]
  (9Z,12Z)-octadecadienoate + AH2 + O2 = (9R)-hydroxy-(10E,12Z)-octadecadienoate + A + H2O [RHEA:75447]
  (5Z,8Z,11Z,14Z)-eicosatetraenoate + AH2 + 2 O2 = prostaglandin H2 + A + H2O [RHEA:23728]
  (9Z,12Z)-octadecadienoate + AH2 + O2 = (13S)-hydroxy-(9Z,11E)-octadecadienoate + A + H2O [RHEA:75451]
  (9Z,12Z)-octadecadienoate + AH2 + O2 = (13R)-hydroxy-(9Z,11E)-octadecadienoate + A + H2O [RHEA:75455]
  (5Z,8Z,11Z,14Z)-eicosatetraenoate + 2 O2 = prostaglandin G2 [RHEA:42596]
  prostaglandin G2 + AH2 = prostaglandin H2 + A + H2O [RHEA:42600]
